inosine-5'-phosphate biosynthesis II

Organism: Solanum tuberosum
Source: PotatoCyc table of 20230103 (computationally predicted pathway/genome database)

Reaction steps:
1. 5-amino-1-(5-phospho-β-D-ribosyl)imidazole + CO2 <=> 2 H+ + 5-amino-1-(5-phospho-D-ribosyl)imidazole-4-carboxylate (EC 4.1.1.21; AIRCARBOXY-RXN)
   enzyme: phosphoribosylaminoimidazole carboxylase, encoded by Soltu.DM.11G007640, Soltu.DM.11G015230
2. ATP + 5-amino-1-(5-phospho-D-ribosyl)imidazole-4-carboxylate + L-aspartate => H+ + ADP + phosphate + 5'-phosphoribosyl-4-(N-succinocarboxamide)-5-aminoimidazole (EC 6.3.2.6; SAICARSYN-RXN)
   enzyme: phosphoribosylaminoimidazole-succinocarboxamide synthase, encoded by Soltu.DM.01G029050
3. 5'-phosphoribosyl-4-(N-succinocarboxamide)-5-aminoimidazole => fumarate + 5-amino-1-(5-phospho-D-ribosyl)imidazole-4-carboxamide (EC 4.3.2.2; AICARSYN-RXN)
   enzyme: 5'-phosphoribosyl-4-(N-succinocarboxamide)-5-aminoimidazole lyase, encoded by Soltu.DM.07G001760
4. an N10-formyltetrahydrofolate + 5-amino-1-(5-phospho-D-ribosyl)imidazole-4-carboxamide => a tetrahydrofolate + 5-formamido-1-(5-phospho-D-ribosyl)-imidazole-4-carboxamide (EC 2.1.2.3; AICARTRANSFORM-RXN)
   enzyme: AICAR transformylase, encoded by Soltu.DM.08G020020
5. 5-formamido-1-(5-phospho-D-ribosyl)-imidazole-4-carboxamide => IMP + H2O (EC 3.5.4.10; IMPCYCLOHYDROLASE-RXN)
   enzyme: IMP cyclohydrolase, encoded by Soltu.DM.08G020020

Genes (5): Soltu.DM.11G007640, Soltu.DM.11G015230, Soltu.DM.01G029050, Soltu.DM.07G001760, Soltu.DM.08G020020

Identifier: PWY-6124
Synonyms: IMP biosynthesis II
Pathway class: Inosine-5'-phosphate Biosynthesis
Part of: superpathway of purine nucleotides de novo biosynthesis I
Linked pathways: 5-amino-1-(5-phospho-β-D-ribosyl)imidazole -> 5-Aminoimidazole Ribonucleotide Biosynthesis
Evidence in the reference record: computational

Summary (from the reference record of this pathway):
Summary from MetaCyc: De novo biosynthesis of purines starts with the synthesis of IMP, which can be converted to all other purines. In the bacterium Escherichia coli IMP is synthesized from 5-amino-1-(5-phospho-β-D-ribosyl)imidazole in 6 steps (see inosine-5'-phosphate biosynthesis I). In eukaryotes the pathway consists of only 5 steps. The difference is in the first two steps, which are replaced in eukaryotes with a single reaction. The first 3 steps of this pathway are catalyzed in the yeast Saccharomyces cerevisiae by individual enzymes, while the last two steps are catalyzed by a single multifunctional enzyme|. Saccharomyces cerevisiae possesses two isozymes of the multifunctional enzyme, encoded by the ADE16 and ADE17 genes. While these isozymes are indistinguishable with respect to activity, cellular location and subunit structure, they do differ in expression levels, and Ade17 is the major isozyme, accounting for approximately 90% activity[PMID 10877846, 9143321].
